CMP-3-deoxy-D-manno-octulosonate biosynthesis in Rufibacter ruber

Class: Nucleotide-sugar biosynthesis. Proteins placed by automatic annotation (unreviewed entries).

Sub-pathway: CMP-3-deoxy-D-manno-octulosonate from 3-deoxy-D-manno-octulosonate and CTP
Step 1 of 1: 3-deoxy-manno-octulosonate cytidylyltransferase (EC 2.7.7.38). Genes: kdsB (FHS90_001776, A0A839GND8)
  3-deoxy-alpha-D-manno-oct-2-ulosonate + CTP = CMP-3-deoxy-beta-D-manno-octulosonate + diphosphate [RHEA:23448]
